Phase II - Conjugation of compounds

Organism: Dictyostelium discoideum
Source: Reactome R-DDI-156580; GO: xenobiotic metabolic process (GO:0006805)

Inferred computationally, by protein orthology, from the curated human pathway; names of forms and residue numbers follow that pathway's proteins.

Part of: Biological oxidations
Contains the pathways:
- Glutathione conjugation
- Cytosolic sulfonation of small molecules
- Methylation
- Glucuronidation

Evidence (PubMed): 11805192

Members (sub-pathways included) (26): DDB_G0273153, DDB_G0276625, DDB_G0279291, DDB_G0280135, DDB_G0285489, DDB_G0286727, DDB_G0286763, DDB_G0287793, DDB_G0292048, DDB_G0293122, alrA, bpnt1, esd, gshB, gsta1, gsta2-1, gsta3, gsta4, gsta5, mai, metK, mgst, mtr, oplah, sahA, ugpB